Organism: Paenibacillus lutimineralis. Proteins placed by automatic annotation (unreviewed entries).

Member: glucose-6-phosphate isomerase (EC 5.3.1.9). Genes: pgi (EI981_21680, A0A3S9V2S9)
  alpha-D-glucose 6-phosphate = beta-D-fructose 6-phosphate [RHEA:11816]
Member: triose-phosphate isomerase (EC 5.3.1.1). Genes: tpiA (EI981_01060, A0A3S9USG7)
  D-glyceraldehyde 3-phosphate = dihydroxyacetone phosphate [RHEA:18585]
Member: L-serine ammonia-lyase (EC 4.3.1.17). Genes: sdaAB (EI981_21585, A0A3Q9IF59), sdaAB (EI981_22275, A0A3S9V3F4)
  L-serine = pyruvate + NH4(+) [RHEA:19169]

Pathway: gluconeogenesis (carbohydrate biosynthesis) in Paenibacillus lutimineralis.
